Organism: Eucalyptus grandis
Source: EgrandisCyc enzyme list, placed on PMN pathways by enzyme name (computationally predicted pathway/genome database)

Reaction steps:
1. β-D-fructofuranose 6-phosphate + D-glyceraldehyde 3-phosphate <=> D-erythrose 4-phosphate + D-xylulose 5-phosphate (EC 2.2.1.1)
   enzyme: transketolase, encoded by Eucgr.D02467, Eucgr.D02466, Eucgr.J01078
2. β-D-fructofuranose 6-phosphate + D-erythrose 4-phosphate <=> D-sedoheptulose 7-phosphate + D-glyceraldehyde 3-phosphate (EC 2.2.1.2)
   enzyme: transaldolase, encoded by Eucgr.H00650, Eucgr.G01978, Eucgr.D02467, Eucgr.D02030, Eucgr.J01078
3. D-sedoheptulose 7-phosphate + D-glyceraldehyde 3-phosphate <=> D-ribose 5-phosphate + D-xylulose 5-phosphate (EC 2.2.1.1)
   enzyme: transketolase, encoded by Eucgr.D02467, Eucgr.D02466, Eucgr.J01078
4. D-ribose 5-phosphate <=> D-ribulose 5-phosphate (EC 5.3.1.6)
   enzyme: ribose-5-phosphate isomerase, encoded by Eucgr.G02204, Eucgr.H04380, Eucgr.L03383, Eucgr.D01028, Eucgr.B02112, Eucgr.B01712, Eucgr.B01710, Eucgr.L02099, Eucgr.L02186, Eucgr.L01763
5. D-xylulose 5-phosphate <=> D-ribulose 5-phosphate (EC 5.1.3.1)
   enzyme: ribulose-phosphate 3-epimerase, encoded by Eucgr.B00532, Eucgr.I01657, Eucgr.K02489
   follows step 3
6. D-ribulose 5-phosphate + ATP => H+ + D-ribulose-1,5-bisphosphate + ADP (EC 2.7.1.19)
   enzyme: phosphoribulokinase, encoded by Eucgr.D02625, Eucgr.E01261
   follows step 4
7. D-ribulose-1,5-bisphosphate + CO2 + H2O => 2 3-phospho-D-glycerate + 2 H+ (EC 4.1.1.39)
   enzyme: ribulose bisphosphate carboxylase, encoded by Eucgr.B03013, Eucgr.J01502, Eucgr.C03525, Eucgr.C00150, Eucgr.K02223
8. 3-phospho-D-glycerate <=> 2-phospho-D-glycerate (EC 5.4.2.12)
   enzyme: 2,3-bisphosphoglycerate-independent phosphoglycerate mutase, encoded by Eucgr.A00868, Eucgr.A00869, Eucgr.J01450, Eucgr.K01314
9. 2-phospho-D-glycerate <=> phosphoenolpyruvate + H2O (EC 4.2.1.11)
   enzyme: enolase, encoded by Eucgr.A01554, Eucgr.J01952
   follows step 7
10. H+ + phosphoenolpyruvate + ADP => pyruvate + ATP (EC 2.7.1.40)
   enzyme: pyruvate kinase, encoded by Eucgr.K01637, Eucgr.H00506, Eucgr.G02720, Eucgr.A02676, Eucgr.E00254, Eucgr.D02166, Eucgr.B03586, Eucgr.I02501, Eucgr.J00327, Eucgr.J01749, Eucgr.K02074
   follows step 7

Genes (43): Eucgr.D02467, Eucgr.D02466, Eucgr.J01078, Eucgr.H00650, Eucgr.G01978, Eucgr.D02030, Eucgr.G02204, Eucgr.H04380, Eucgr.L03383, Eucgr.D01028, Eucgr.B02112, Eucgr.B01712, Eucgr.B01710, Eucgr.L02099, Eucgr.L02186, Eucgr.L01763, Eucgr.B00532, Eucgr.I01657, Eucgr.K02489, Eucgr.D02625, Eucgr.E01261, Eucgr.B03013, Eucgr.J01502, Eucgr.C03525, Eucgr.C00150, Eucgr.K02223, Eucgr.A00868, Eucgr.A00869, Eucgr.J01450, Eucgr.K01314, Eucgr.A01554, Eucgr.J01952, Eucgr.K01637, Eucgr.H00506, Eucgr.G02720, Eucgr.A02676, Eucgr.E00254, Eucgr.D02166, Eucgr.B03586, Eucgr.I02501, Eucgr.J00327, Eucgr.J01749, Eucgr.K02074

Pathway name: Rubisco shunt

Identifier: PWY-5723
Pathway class: Generation of Precursor Metabolites and Energy
Linked pathways: pyruvate -> pyruvate decarboxylation to acetyl CoA
Evidence in the reference record: computational

Summary (from the reference record of this pathway):
Oil is a major carbon reserve in most plant seeds. Conversion of carbohydrates to oil is generally achieved by glycolysis I (from glucose 6-phosphate) and glycolysis IV (plant cytosol). Pyruvate, the end product of glycolysis, is further decarboxylated to acetyl-CoA, the precursor for fatty acid and oil biosynthesis. However, in the process, one-third of carbon is lost as CO2. An elegant experiment recently reported by Schwender et. al.[PMID 15592419], illustrated the existence of a Rubisco shunt. Comparing to glycolysis, the Rubisco shunt results in an increase of carbon conversion efficiency, yielding 20% more acetyl-CoA with 40% less carbon loss. They further showed that in oilseed rape, the Rubisco shunt is responsible for the production of 37% -75% of phosphoglycerate in the developing embryo. There are three stages in the Rubisco shunt. Stage I is composed of the non-oxidative pentose phosphate pathway (in reverse direction of what is shown in pentose phosphate pathway (non-oxidative branch)), where a series re-arrangement of carbon skeleton converts the six-carbon sugar fructose-6-phosphate to the five-carbon sugar ribulose-5-phosphate. Ribulose-5-phosphate is further converted to ribulose-1,5-bisphosphate. The net change is: 5 fructose-6-phosphate = 6 ribulose-1,5-bisphosphate Stage II is catalyzed by the carboxylase activity of Rubisco, which fixes one molecule CO2 with one molecule ribulose-1,5-bisphosphate yielding two molecules three-carbon phosphoglycerate. The net change is: 6 ribulose-1,5-bisphosphate + 6 CO2 = 12 phosphoglycerate In stage III, phosphoglycerate is converted to pyruvate via the later steps of glycolysis. Pyruvate is further metabolized to acetyl-CoA which fuels fatty acid biosynthesis (fatty acid biosynthesis initiation I and seed oil (diacylglycerol and triacylglycerol biosynthesis) accumulation. The net change is: 12 phosphoglycerate = 12 acetyl-CoA + 12 CO2 Overall, the net carbon stoichiometry via Rubisco shunt is: 5 fructose-6-phosphate = 12 acetyl-CoA + 6 CO2 Comparing to glycolysis: 5 fructose-6-phosphate = 10 acetyl-CoA + 10 CO2 Thus Rubisco shunt allows the conversion of carbohydrate into 20% more acetyl-CoA than glycolysis, and has 40% less carbon loss as CO2. Note that there is no active Calvin-Benson-Bassham cycle following the Rubisco step in developing seeds. This allows the continuation of Rubisco shunt to stage III. The whole pathway is located in the plastid.
